Lipoteichoic acid biosynthesis in Lactococcus protaetiae

Class: Cell wall biogenesis. Proteins placed by automatic annotation (unreviewed entries).

Member: D-alanine--[D-alanyl-carrier protein] ligase (EC 6.2.1.54). Genes: dltA (FLP15_09250, A0A514Z9P4)
  holo-[D-alanyl-carrier protein] + D-alanine + ATP = D-alanyl-[D-alanyl-carrier protein] + AMP + diphosphate [RHEA:55132]
Other members. Genes: dltD (FLP15_09235, A0A514Z9P0), dltB (FLP15_09245, A0A514Z9Q2), dltC (FLP15_09240, A0A514Z9Q7)
